A KEGG organism pathway
Organism: Oxynema acuminatum (Prokaryotes > Bacteria > Cyanobacteriota > Oxynema)
Genes are placed on KEGG's reference pathway by orthology. The organism may not use every step.

Genes:
Oscil6304_2043: DNA-directed DNA polymerase III PolC [K02337; EC 2.7.7.7]
Oscil6304_4700: DNA polymerase III, gamma/tau subunit [K02343; EC 2.7.7.7]
Oscil6304_2341: hypothetical protein [K02341; EC 2.7.7.7]
Oscil6304_2484: DNA polymerase III, delta subunit [K02340; EC 2.7.7.7]
Oscil6304_0002: DNA polymerase III, beta subunit [K02338; EC 2.7.7.7]
Oscil6304_3431: replicative DNA helicase [K02314; EC 5.6.2.3]
Oscil6304_5373: DNA primase, catalytic core [K02316; EC 2.7.7.101]
Oscil6304_5982: ribonuclease HI [K03469; EC 3.1.26.4]
Oscil6304_4162: ribonuclease HII [K03470; EC 3.1.26.4]
Oscil6304_5659: DNA polymerase I [K02335; EC 2.7.7.7]
Oscil6304_1393: DNA ligase, NAD-dependent [K01972; EC 6.5.1.2]
Oscil6304_5990: NAD-dependent DNA ligase [K01972; EC 6.5.1.2]

This pathway is DNA replication - Oxynema acuminatum.
KEGG pathway oac03030
Class: Genetic Information Processing > Replication and repair
